L-lysine biosynthesis via DAP pathway in Parafannyhessea umbonata

Class: Amino-acid biosynthesis. Proteins placed by automatic annotation (unreviewed entries).

Sub-pathway: (S)-tetrahydrodipicolinate from L-aspartate
Step 1 of 4: aspartate kinase (EC 2.7.2.4). Genes: SAMN04487824_1167 (A0A1H1LPG7)
  L-aspartate + ATP = 4-phospho-L-aspartate + ADP [RHEA:23776]
Step 2 of 4: aspartate-semialdehyde dehydrogenase (EC 1.2.1.11). Genes: asd (SAMN04487824_1166, A0A1G6LSH7)
  L-aspartate 4-semialdehyde + phosphate + NADP(+) = 4-phospho-L-aspartate + NADPH + H(+) [RHEA:24284]
Step 3 of 4: 4-hydroxy-tetrahydrodipicolinate synthase (EC 4.3.3.7). Genes: dapA (SAMN04487824_102133, A0A1G6IE18), dapA (SAMN04487824_104116, A0A1G6JF43)
  L-aspartate 4-semialdehyde + pyruvate = (2S,4S)-4-hydroxy-2,3,4,5-tetrahydrodipicolinate + H2O + H(+) [RHEA:34171]
Step 4 of 4: 4-hydroxy-tetrahydrodipicolinate reductase (EC 1.17.1.8). Genes: dapB (SAMN04487824_102132, A0A1G6IDQ4)
  (S)-2,3,4,5-tetrahydrodipicolinate + NAD(+) + H2O = (2S,4S)-4-hydroxy-2,3,4,5-tetrahydrodipicolinate + NADH + H(+) [RHEA:35323]
  (S)-2,3,4,5-tetrahydrodipicolinate + NADP(+) + H2O = (2S,4S)-4-hydroxy-2,3,4,5-tetrahydrodipicolinate + NADPH + H(+) [RHEA:35331]
